Organism: Abyssibacter profundi. Proteins placed by automatic annotation (unreviewed entries).

Sub-pathway: L-homoserine from L-aspartate
Step 1 of 3: aspartate kinase (EC 2.7.2.4). Genes: DEH80_07215 (A0A363UME8)
  L-aspartate + ATP = 4-phospho-L-aspartate + ADP [RHEA:23776]
Step 2 of 3: aspartate-semialdehyde dehydrogenase (EC 1.2.1.11). Genes: asd (DEH80_10195, A0A363UK36)
  L-aspartate 4-semialdehyde + phosphate + NADP(+) = 4-phospho-L-aspartate + NADPH + H(+) [RHEA:24284]
Step 3 of 3: homoserine dehydrogenase (EC 1.1.1.3). Genes: DEH80_02530 (A0A363UPI5)
  L-homoserine + NAD(+) = L-aspartate 4-semialdehyde + NADH + H(+) [RHEA:15757]

Sub-pathway: O-succinyl-L-homoserine from L-homoserine
Step 1 of 1: homoserine O-succinyltransferase (EC 2.3.1.46). Genes: metXS (DEH80_04030, A0A363UNU5)
  L-homoserine + succinyl-CoA = O-succinyl-L-homoserine + CoA [RHEA:22008]

Sub-pathway: L-homocysteine from O-succinyl-L-homoserine
Step 1 of 1. Genes: metZ (DEH80_10135, A0A363UK47)
  O-succinyl-L-homoserine + hydrogen sulfide = L-homocysteine + succinate [RHEA:27826]

Pathway: L-methionine biosynthesis via de novo pathway (amino-acid biosynthesis) in Abyssibacter profundi.
